Pathway: Carbon fixation pathways in prokaryotes - Salinispora tropica
KEGG pathway stp00720
Organism: Salinispora tropica (Prokaryotes > Bacteria > Actinomycetota > Salinispora)
The steps and any description are KEGG's general ones. This genome's genes are matched to them by orthology.
Class: Metabolism > Energy metabolism

## Phosphate acetyltransferase-acetate kinase pathway, acetyl-CoA => acetate (module M00579, complete in this genome)
Step 1: Acetyl-CoA <=> Acetyl phosphate. Acetyl-CoA + Orthophosphate <=> CoA + Acetyl phosphate (R00230, EC 2.3.1.8). Catalysed by phosphate acetyltransferase: Strop_3692.
Step 2: Acetyl phosphate <=> Acetate. ATP + Acetate <=> ADP + Acetyl phosphate (R00315, EC 2.7.2.1). Catalysed by acetate kinase: Strop_3693.

## Reductive citrate cycle (Arnon-Buchanan cycle) (module M00173, partly present)
Step 1: Acetyl-CoA => Pyruvate. 2 Reduced ferredoxin + Acetyl-CoA + CO2 + 2 H+ <=> 2 Oxidized ferredoxin + Pyruvate + CoA (R01196, EC 1.2.7.11). Catalysed by 2-oxoglutarate/2-oxoacid ferredoxin oxidoreductase subunit alpha: Strop_0699; 2-oxoglutarate/2-oxoacid ferredoxin oxidoreductase subunit beta: Strop_0698.
Step 2: Pyruvate => Phosphoenolpyruvate. ATP + Pyruvate + Orthophosphate <=> AMP + Phosphoenolpyruvate + Diphosphate (R00206, EC 2.7.9.1). Catalysed by pyruvate, orthophosphate dikinase: Strop_3429.
Step 3: Phosphoenolpyruvate => Oxaloacetate. Orthophosphate + Oxaloacetate <=> H2O + Phosphoenolpyruvate + CO2 (R00345, EC 4.1.1.31). Catalysed by phosphoenolpyruvate carboxylase: Strop_0883.
Step 4: Oxaloacetate => (S)-Malate. (S)-Malate + NAD+ <=> Oxaloacetate + NADH + H+ (R00342, EC 1.1.1.37). Catalysed by malate dehydrogenase: Strop_3794.
Step 5: (S)-Malate <=> Fumarate. (S)-Malate <=> Fumarate + H2O (R01082, EC 4.2.1.2). Catalysed by fumarate hydratase, class I: Strop_4245; fumarate hydratase, class II: Strop_4243.
Step 6: Fumarate <=> Succinate. Quinone + Succinate <=> Hydroquinone + Fumarate (R02164, EC 1.3.5.1). Catalysed by succinate dehydrogenase flavoprotein subunit: Strop_1709, Strop_3768; succinate dehydrogenase iron-sulfur subunit: Strop_1708, Strop_3769; succinate dehydrogenase cytochrome b subunit: Strop_1710.
Step 7: Succinate => Succinyl-CoA. ATP + Succinate + CoA <=> ADP + Orthophosphate + Succinyl-CoA (R00405, EC 6.2.1.5). Catalysed by succinyl-CoA synthetase alpha subunit: Strop_3812; succinyl-CoA synthetase beta subunit: Strop_3813.
Step 8: Succinyl-CoA => 2-Oxoglutarate. 2 Reduced ferredoxin + Succinyl-CoA + CO2 + 2 H+ <=> 2 Oxidized ferredoxin + 2-Oxoglutarate + CoA (R01197, EC 1.2.7.11, 1.2.7.3). Catalysed by 2-oxoglutarate/2-oxoacid ferredoxin oxidoreductase subunit alpha: Strop_0699; 2-oxoglutarate/2-oxoacid ferredoxin oxidoreductase subunit beta: Strop_0698.
Step 9: 2-Oxoglutarate => Isocitrate. Isocitrate + NADP+ <=> 2-Oxoglutarate + CO2 + NADPH + H+ (R00267, EC 1.1.1.42). Catalysed by isocitrate dehydrogenase: Strop_3793.
Step 10: Isocitrate => cis-Aconitate. Isocitrate <=> cis-Aconitate + H2O (R01900, EC 4.2.1.3). Catalysed by aconitate hydratase A / 2-methylisocitrate dehydratase: Strop_3062.
Step 11: cis-Aconitate => Citrate. Citrate <=> cis-Aconitate + H2O (R01325, EC 4.2.1.3). Catalysed by aconitate hydratase A / 2-methylisocitrate dehydratase: Strop_3062.
Step 12: Citrate => (3S)-Citryl-CoA. Reaction R01322. No gene is listed for this step.
Step 13: (3S)-Citryl-CoA => Oxaloacetate + Acetyl-CoA. Reaction R00354. No gene is listed for this step.

## Further reactions
- Acetyl-CoA => Malonyl-CoA. ATP + Acetyl-CoA + HCO3- <=> ADP + Orthophosphate + Malonyl-CoA (R00742, EC 6.4.1.2). Catalysed by acetyl-CoA carboxylase, biotin carboxylase subunit: Strop_0025, Strop_2503; acetyl-CoA carboxylase biotin carboxyl carrier protein: Strop_2504, Strop_3712.
- (S)-Methylmalonyl-CoA => (R)-Methylmalonyl-CoA. (R)-Methylmalonyl-CoA <=> (S)-Methylmalonyl-CoA (R02765, EC 5.1.99.1). Catalysed by methylmalonyl-CoA/ethylmalonyl-CoA epimerase: Strop_3611.
- (R)-Methylmalonyl-CoA <=> Succinyl-CoA (R00833, EC 5.4.99.2). Catalysed by methylmalonyl-CoA mutase, N-terminal domain: Strop_0832.
- Acetoacetyl-CoA => Acetyl-CoA. 2 Acetyl-CoA <=> CoA + Acetoacetyl-CoA (R00238, EC 2.3.1.9). Catalysed by acetyl-CoA C-acetyltransferase: Strop_0142, Strop_0908, Strop_2644, Strop_2801, Strop_3610.
- 10-Formyltetrahydrofolate => 5,10-Methenyltetrahydrofolate. 5,10-Methenyltetrahydrofolate + H2O <=> 10-Formyltetrahydrofolate + H+ (R01655, EC 3.5.4.9). Catalysed by methylenetetrahydrofolate dehydrogenase (NADP+) / methenyltetrahydrofolate cyclohydrolase: Strop_2276, Strop_3795.
- 5,10-Methenyltetrahydrofolate => 5,10-Methylenetetrahydrofolate. 5,10-Methylenetetrahydrofolate + NADP+ <=> 5,10-Methenyltetrahydrofolate + NADPH (R01220, EC 1.5.1.5). Catalysed by methylenetetrahydrofolate dehydrogenase (NADP+) / methenyltetrahydrofolate cyclohydrolase: Strop_2276, Strop_3795.
- 5,10-Methylenetetrahydrofolate => 5-Methyltetrahydrofolate. 5-Methyltetrahydrofolate + NAD+ <=> 5,10-Methylenetetrahydrofolate + NADH + H+ (R07168, EC 1.5.1.54). Catalysed by methylenetetrahydrofolate reductase (NADH): Strop_3250.
- Acetate => Acetyl-CoA. ATP + Acetate + CoA <=> AMP + Diphosphate + Acetyl-CoA (R00235, EC 6.2.1.1). Catalysed by acetyl-CoA synthetase: Strop_4043.

## Modules complete in this genome
- Phosphate acetyltransferase-acetate kinase pathway, acetyl-CoA => acetate (M00579)
